A KEGG organism pathway
Organism: Shouchella lehensis (Prokaryotes > Bacteria > Bacilli > Shouchella)
Genes are placed on KEGG's reference pathway by orthology. The organism may not use every step.

Reactions:
- L-Selenocysteine => L-Alanine + Hydrogen selenide. L-Selenocysteine + Reduced acceptor <=> Hydrogen selenide + L-Alanine + Acceptor (R03599, EC 4.4.1.16). Catalysed by cysteine desulfurase / selenocysteine lyase: BleG1_2961.
- L-Seryl-tRNA(Sec) + Selenophosphoric acid => L-Selenocysteinyl-tRNA(Sec). L-Seryl-tRNA(Sec) + Selenophosphoric acid <=> L-Selenocysteinyl-tRNA(Sec) + Orthophosphate (R08219, EC 2.9.1.1). Catalysed by L-seryl-tRNA(Ser) seleniumtransferase: BleG1_1838.
- Selenate => Adenylyl selenate. ATP + Selenate <=> Diphosphate + Adenylyl selenate (R04929, EC 2.7.7.4). Catalysed by sulfate adenylyltransferase: BleG1_0794.
- L-Selenocysteine => L-Selenocystathionine. O-Phosphorylhomoserine + L-Selenocysteine <=> L-Selenocystathionine + Orthophosphate (R04944, EC 2.5.1.48). Catalysed by cystathionine gamma-synthase: BleG1_4015, BleG1_2053.
- L-Selenocystathionine => Selenohomocysteine. L-Selenocystathionine + H2O <=> Selenohomocysteine + Ammonia + Pyruvate (R04941, EC 4.4.1.13). Catalysed by cysteine-S-conjugate beta-lyase: BleG1_2803.
- Selenohomocysteine => L-Selenomethionine. Selenohomocysteine + 5-Methyltetrahydropteroyltri-L-glutamate <=> L-Selenomethionine + Tetrahydropteroyltri-L-glutamate (R09365, EC 2.1.1.13, 2.1.1.14). Catalysed by 5-methyltetrahydrofolate--homocysteine methyltransferase: BleG1_2051; 5-methyltetrahydropteroyltriglutamate--homocysteine methyltransferase: BleG1_1271; methionine synthase / methylenetetrahydrofolate reductase (NADH): BleG1_2052.
- L-Selenomethionine => Selenomethionyl-tRNA(Met). ATP + L-Selenomethionine + tRNA(Met) <=> AMP + Diphosphate + Selenomethionyl-tRNA(Met) (R04773, EC 6.1.1.10). Catalysed by methionyl-tRNA synthetase: BleG1_4051.
- L-Selenocysteine => L-Selenocystathionine. O-Succinyl-L-homoserine + L-Selenocysteine <=> L-Selenocystathionine + Succinate (R04946, EC 2.5.1.48). Catalysed by cystathionine gamma-synthase: BleG1_4015, BleG1_2053.
- Selenite => Hydrogen selenide. Hydrogen selenide + 3 NADP+ + 3 H2O <=> Selenite + 3 NADPH + 5 H+ (R03596, EC 1.8.1.9). Catalysed by thioredoxin reductase (NADPH): BleG1_3010.
- Methylselenic acid => Methaneselenol. 2 NADPH + 2 H+ + Methylselenic acid <=> 2 NADP+ + 2 H2O + Methaneselenol (R09372, EC 1.8.1.9). Catalysed by thioredoxin reductase (NADPH): BleG1_3010.

This pathway is Selenocompound metabolism - Shouchella lehensis.
KEGG pathway ble00450
Class: Metabolism > Metabolism of other amino acids
